Protein glycosylation in Leucobacter komagatae

Class: Protein modification. Proteins placed by automatic annotation (unreviewed entries).

Other members. Genes: SD72_08760 (A0A0D0IN60), FB468_1649 (A0A542Y6A6)
